# Chloroalkane and chloroalkene degradation - Candidatus Sarcina troglodytae
KEGG pathway sarj00625
Organism: Candidatus Sarcina troglodytae (Prokaryotes > Bacteria > Clostridia > Sarcina)
Derived from the reference map by orthology, which does not show that the pathway is active here.
Class: Metabolism > Xenobiotics biodegradation and metabolism

Reactions
  Chloroacetaldehyde => Chloroacetic acid. Chloroacetaldehyde + NAD+ + H2O <=> Chloroacetic acid + NADH + H+ (R05286, EC 1.2.1.3). Catalysed by aldehyde dehydrogenase (NAD+): HH195_04950.
  trans-3-Chloro-2-propene-1-ol => trans-3-Chloroallyl aldehyde. trans-3-Chloro-2-propene-1-ol + NAD+ <=> trans-3-Chloroallyl aldehyde + NADH + H+ (R05233, EC 1.1.1.1). Catalysed by S-(hydroxymethyl)glutathione dehydrogenase / alcohol dehydrogenase: HH195_02905; acetaldehyde dehydrogenase / alcohol dehydrogenase: adhE (HH195_10290), adhE (HH195_10295); alcohol dehydrogenase: HH195_10515.
  trans-3-Chloroallyl aldehyde => trans-3-Chloroacrylic acid. trans-3-Chloroallyl aldehyde + H2O <=> trans-3-Chloroacrylic acid + 2 H+ (R05237, EC 1.2.1.3). Catalysed by aldehyde dehydrogenase (NAD+): HH195_04950.
  cis-3-Chloro-2-propene-1-ol => cis-3-Chloroallyl aldehyde. cis-3-Chloro-2-propene-1-ol + NAD+ <=> cis-3-Chloroallyl aldehyde + NADH + H+ (R05234, EC 1.1.1.1). Catalysed by S-(hydroxymethyl)glutathione dehydrogenase / alcohol dehydrogenase: HH195_02905; acetaldehyde dehydrogenase / alcohol dehydrogenase: adhE; alcohol dehydrogenase: HH195_10515.
  cis-3-Chloroallyl aldehyde => cis-3-Chloroacrylic acid. cis-3-Chloroallyl aldehyde + H2O <=> cis-3-Chloroacrylic acid + 2 H+ (R05238, EC 1.2.1.3). Catalysed by aldehyde dehydrogenase (NAD+): HH195_04950.
